Ligand: CLEC2B
Organism: Canis lupus familiaris

Receptors in cell-cell communication lists:
KLRF1: listed by ConnectomeDB2025; inferred from the human pair; PMID 17057721, 23929856